Organism: Moesziomyces antarcticus. Proteins placed by automatic annotation (unreviewed entries).

Member: UDP-glucose--hexose-1-phosphate uridylyltransferase (EC 2.7.7.12). Genes: PSANT_02018 (A0A5C3FIX4)
  alpha-D-galactose 1-phosphate + UDP-alpha-D-glucose = alpha-D-glucose 1-phosphate + UDP-alpha-D-galactose [RHEA:13989]
Member: UDP-glucose 4-epimerase (EC 5.1.3.2). Genes: PSANT_06369 (A0A5C3FW84)
  UDP-alpha-D-glucose = UDP-alpha-D-galactose [RHEA:22168]

Pathway: galactose metabolism (carbohydrate metabolism) in Moesziomyces antarcticus.
